# Two-component system - Helicobacter apodemus
KEGG pathway had02020
Organism: Helicobacter apodemus (Prokaryotes > Bacteria > Campylobacterota > Helicobacter)
Projected from a reference pathway through KEGG orthologs, so not all of it need apply to this organism.
Only part of this genome's gene assignments is listed here.
Class: Environmental Information Processing > Signal transduction

Interactions and regulation (reference wiring, genes placed by orthology)
Orthophosphate is linked to CDV25_08010 [phoR] (relation type not given).
Acetoacetate is linked to CDV25_02690 [atoS] (relation type not given).

Genes
ccoN (CDV25_07790): cytochrome c oxidase cbb3-type subunit I [K00404; EC 7.1.1.9]
ccoO (CDV25_07785): cytochrome c oxidase cbb3-type subunit II [K00405]
petA (CDV25_00405): ubiquinol-cytochrome c reductase iron-sulfur subunit [K00411; EC 7.1.1.8]
CDV25_00410: cytochrome b [K00412]
cydB (CDV25_09625): cytochrome bd ubiquinol oxidase subunit II [K00426; EC 7.1.1.7]
CDV25_01510: chemotaxis protein [K00575; EC 2.1.1.80]
CDV25_09475: acetyl-CoA acetyltransferase [K00626; EC 2.3.1.9]
CDV25_09470: branched-chain amino acid dehydrogenase [K01034; EC 2.8.3.8, 2.8.3.9]
CDV25_09465: succinyl-CoA--3-ketoacid-CoA transferase [K01035; EC 2.8.3.8, 2.8.3.9]
CDV25_02455: UDP-N-acetylglucosamine 2-epimerase (non-hydrolyzing) [K01791; EC 5.1.3.14]
glnA (CDV25_04210): glutamine synthetase [K01915; EC 6.3.1.2]
CDV25_02450: UDP-N-acetyl-D-mannosamine dehydrogenase [K02472; EC 1.1.1.336]
CDV25_01945: chemotaxis protein CheV [K03415]
csrA (CDV25_02040): carbon storage regulator [K03563]
cybH (CDV25_05120): Ni/Fe-hydrogenase 1 B-type cytochrome subunit [K03620]
CDV25_05105: mononuclear molybdenum enzyme YedY [K07147; EC 1.8.-.-]
CDV25_08010: two-component sensor histidine kinase [K07636; EC 2.7.13.3]
CDV25_02690: two-component sensor histidine kinase [K07710; EC 2.7.13.3]
CDV25_05330: cytochrome C [K08738]
CDV25_00735: C4-dicarboxylate ABC transporter [K11688]
